UDP-N-acetyl-alpha-D-glucosamine biosynthesis in Carica papaya

Class: Nucleotide-sugar biosynthesis. Proteins placed by automatic annotation (unreviewed entries).

Sub-pathway: N-acetyl-alpha-D-glucosamine 1-phosphate from alpha-D-glucosamine 6-phosphate (route I)
Step 2 of 2: phosphoacetylglucosamine mutase (EC 5.4.2.3). Genes: A7L4A6, A7L4B1
  N-acetyl-alpha-D-glucosamine 1-phosphate = N-acetyl-D-glucosamine 6-phosphate [RHEA:23804]
